# Secondary metabolism > phenolics > flavonoid synthesis and modification > flavons and flavonols

Organism: Arabidopsis thaliana
Source: MapMan bin assignment (Mercator4 X4, Ensembl Plants 39)

Secondary metabolism > phenolics > flavonoid synthesis and modification > flavons and flavonols > flavonol synthase (6):
- FLS1 (flavonol synthase 1)
- FLS2
- FLS3 (flavonol synthase 3)
- FLS4 (flavonol synthase 4)
- FLS5 (flavonol synthase 5)
- FLS6 (flavonol synthase 6)

Identifier: 9.2.2.7
Parent bin: Secondary metabolism > phenolics > flavonoid synthesis and modification
Child terms with annotated genes: Secondary metabolism > phenolics > flavonoid synthesis and modification > flavons and flavonols > flavonol synthase (6)
